A KEGG organism pathway
Organism: Altererythrobacter arenosus (Prokaryotes > Bacteria > Alphaproteobacteria > Altererythrobacter)
The steps and any description are KEGG's general ones. This genome's genes are matched to them by orthology.
Only part of this genome's gene assignments is listed here.

Reactions:
  3-Oxo-OPC8-CoA => OPC6-CoA. OPC6-CoA + Acetyl-CoA <=> CoA + 3-Oxo-OPC8-CoA (R07891, EC 2.3.1.16). Catalysed by acetyl-CoA acyltransferase: P7228_05280.
  3-Oxo-OPC6-CoA => OPC4-CoA. OPC4-CoA + Acetyl-CoA <=> CoA + 3-Oxo-OPC6-CoA (R07895, EC 2.3.1.16). Catalysed by acetyl-CoA acyltransferase: P7228_05280.
  3-Oxo-OPC4-CoA => (+)-7-Isojasmonic acid CoA. (+)-7-Isojasmonic acid CoA + Acetyl-CoA <=> CoA + 3-Oxo-OPC4-CoA (R07899, EC 2.3.1.16). Catalysed by acetyl-CoA acyltransferase: P7228_05280.

The pathway described above: alpha-Linolenic acid metabolism - Altererythrobacter arenosus
KEGG pathway altc00592
Class: Metabolism > Lipid metabolism
